Tyrosine metabolism - Thermodesulfobium narugense
KEGG pathway tnr00350
Organism: Thermodesulfobium narugense (Prokaryotes > Bacteria > Thermodesulfobiota > Thermodesulfobium)
Derived from the reference map by orthology, which does not show that the pathway is active here.
Only part of this genome's gene assignments is listed here.
Class: Metabolism > Amino acid metabolism

Reactions
L-Tyrosine <=> 3-(4-Hydroxyphenyl)pyruvate. L-Tyrosine + 2-Oxoglutarate <=> 3-(4-Hydroxyphenyl)pyruvate + L-Glutamate (R00734, EC 2.6.1.1, 2.6.1.9). Catalysed by aspartate aminotransferase: Thena_1045; histidinol-phosphate aminotransferase: Thena_0615.
3,4-Dihydroxyphenylethyleneglycol <=> 3,4-Dihydroxymandelaldehyde. 3,4-Dihydroxyphenylethyleneglycol + NAD+ <=> 3,4-Dihydroxymandelaldehyde + NADH + H+ (R04880, EC 1.1.1.1). Catalysed by alcohol dehydrogenase, propanol-preferring: Thena_0865.
